MapMan bin: Coenzyme metabolism > NAD/NADP biosynthesis > Preiss-Handler salvage pathway > nicotinamidase (NIC)
Species: Oryza sativa Kitaake
Database: MapMan bin assignment (PLAZA 5.0)
Identifier: 7.9.2.1
Parent bin: Coenzyme metabolism > NAD/NADP biosynthesis > Preiss-Handler salvage pathway

Genes assigned to this bin (2):
- OsKitaake02g240300
- OsKitaake04g201900
